Organism: Ohtaekwangia koreensis. Proteins placed by automatic annotation (unreviewed entries).

Sub-pathway: 1-deoxy-D-xylulose 5-phosphate from D-glyceraldehyde 3-phosphate and pyruvate
Step 1 of 1: 1-deoxy-D-xylulose-5-phosphate synthase (EC 2.2.1.7). Genes: dxs (SAMN05660236_3272, A0A1T5LHS5)
  D-glyceraldehyde 3-phosphate + pyruvate + H(+) = 1-deoxy-D-xylulose 5-phosphate + CO2 [RHEA:12605]

Pathway: 1-deoxy-D-xylulose 5-phosphate biosynthesis (metabolic intermediate biosynthesis) in Ohtaekwangia koreensis.
